Organism: Arabidopsis thaliana
Source: MapMan bin assignment (Mercator4 X4, Ensembl Plants 39)

Genes assigned to this bin (1):
- CYP96A15 (cytochrome P450, family 96, subfamily A, polypeptide 15)

MapMan bin: Cell wall > cutin and suberin > cuticular lipid formation > alkane-forming pathway > mid-chain alkane hydroxylase (MAH1)
Identifier: 21.9.1.7.2
Parent bin: Cell wall > cutin and suberin > cuticular lipid formation > alkane-forming pathway
